One subsystem of AGORA2 Eggerthella lenta CC86D54, a genome-scale metabolic model of Eggerthella lenta CC86D54, version 2.01: 17 reactions and 42 genes.

reaction | equation | compartment | EC | gene rule | PMID
aldehyde dehydrogenase (aminoacetaldehyde, nad[c]) | Aminoacetaldehyde + Water + Nicotinamide adenine dinucleotide ⇌ Glycine + 2 proton + Nicotinamide adenine dinucleotide - reduced | cytosol | 1.2.1.3 | Eggerthella_lenta_CC86D54.CDS.2755_CDS or Eggerthella_lenta_CC86D54.CDS.2755 | -
Acetyl-CoA:carbon-dioxide ligase (ADP-forming) | Acetyl-CoA + Carboxybiotin-carboxyl-carrier protein → Holocarboxylase (biotin covalent bound to Lys residue of apoC) + Malonyl-CoA | cytosol | 6.4.1.2 | unknown gene and (Eggerthella_lenta_CC86D54.CDS.1465_CDS or Eggerthella_lenta_CC86D54.CDS.1465) | -
(R)-Acetoin racemase | (R)-Acetoin ⇌ (S)-Acetoin | cytosol | - | Eggerthella_lenta_CC86D54.CDS.565_CDS or Eggerthella_lenta_CC86D54.CDS.565 | -
alcohol dehydrogenase (glycerol) | D-Glyceraldehyde + proton + Nicotinamide adenine dinucleotide - reduced ⇌ Glycerol + Nicotinamide adenine dinucleotide | cytosol | 1.1.1.1 | Eggerthella_lenta_CC86D54.CDS.2756 or Eggerthella_lenta_CC86D54.CDS.2756_CDS | -
alcohol dehydrogenase (butanol) | butanol + Nicotinamide adenine dinucleotide ⇌ Butanal + proton + Nicotinamide adenine dinucleotide - reduced | cytosol | 1.1.1.- | (Eggerthella_lenta_CC86D54.CDS.715_CDS or Eggerthella_lenta_CC86D54.CDS.2224 or Eggerthella_lenta_CC86D54.CDS.2224_CDS or Eggerthella_lenta_CC86D54.CDS.715) and unknown gene | -
Lactaldehyde Dehydrogenase | Water + (S)-lactaldehyde + Nicotinamide adenine dinucleotide → 2 proton + L-lactate + Nicotinamide adenine dinucleotide - reduced | cytosol | 1.2.1.22 | Eggerthella_lenta_CC86D54.CDS.1958_CDS or Eggerthella_lenta_CC86D54.CDS.1958 | -
L-Lactate dehydrogenase, irreversible | 2 Ferricytochrome c + L-lactate → 2 Ferrocytochrome C + 2 proton + Pyruvate | cytosol | - | Eggerthella_lenta_CC86D54.CDS.3029_CDS or Eggerthella_lenta_CC86D54.CDS.3029 | -
Pyruvate-flavodoxin oxidoreductase (EC 1.2.7.-) | Acetyl-CoA + Carbon dioxide + Reduced ferredoxin ⇌ Coenzyme A + Oxidized ferredoxin + proton + Pyruvate | cytosol | 1.2.7.1 | (Eggerthella_lenta_CC86D54.CDS.2083 or Eggerthella_lenta_CC86D54.CDS.2083_CDS) or (Eggerthella_lenta_CC86D54.CDS.2085 or Eggerthella_lenta_CC86D54.CDS.2085_CDS) or (Eggerthella_lenta_CC86D54.CDS.2084_CDS or Eggerthella_lenta_CC86D54.CDS.2084) or (Eggerthella_lenta_CC86D54.CDS.86_CDS or Eggerthella_lenta_CC86D54.CDS.86) | -
L-Lactate dehydrogenase (ubiquinone) | L-lactate + Ubiquinone-8 → Pyruvate + Ubiquinol-8 | cytosol | 1.1.2.3 | Eggerthella_lenta_CC86D54.CDS.3029 or Eggerthella_lenta_CC86D54.CDS.3029_CDS | -
L-Lactate dehydrogenase (menaquinone) | L-lactate + Menaquinone 8 → Menaquinol 8 + Pyruvate | cytosol | 1.1.2.3 | Eggerthella_lenta_CC86D54.CDS.3029_CDS or Eggerthella_lenta_CC86D54.CDS.3029 | -
phosphoenolpyruvate carboxylase, reversible | proton + Oxaloacetate + hydrogenphosphate ⇌ Carbon dioxide + Water + Phosphoenolpyruvate | cytosol | 4.1.1.31 | Eggerthella_lenta_CC86D54.CDS.892_CDS or Eggerthella_lenta_CC86D54.CDS.892 | -
phosphotransacetylase | Acetyl-CoA + hydrogenphosphate ⇌ Acetyl phosphate + Coenzyme A | cytosol | 2.3.1.8 | Eggerthella_lenta_CC86D54.CDS.1189_CDS or Eggerthella_lenta_CC86D54.CDS.1189 | -
acetate kinase | Acetate + ATP ⇌ Acetyl phosphate + ADP | cytosol | 2.7.2.1 | Eggerthella_lenta_CC86D54.CDS.1190_CDS or Eggerthella_lenta_CC86D54.CDS.1190 | -
acylphosphatase (2) | Acetyl phosphate + Water → Acetate + proton + hydrogenphosphate | cytosol | 3.6.1.7 | Eggerthella_lenta_CC86D54.CDS.2996_CDS or Eggerthella_lenta_CC86D54.CDS.2996 | -
Pyrophosphate:acetate phosphotransferase | Acetate + Diphosphate → Acetyl phosphate + hydrogenphosphate | cytosol | - | Eggerthella_lenta_CC86D54.CDS.1505_CDS or Eggerthella_lenta_CC86D54.CDS.269_CDS or Eggerthella_lenta_CC86D54.CDS.279_CDS or Eggerthella_lenta_CC86D54.CDS.269 or Eggerthella_lenta_CC86D54.CDS.279 or Eggerthella_lenta_CC86D54.CDS.1505 | -
Hydroxyacylglutathione Hydrolase | Water + (R)-S-lactoylglutathionate(1-) → Reduced glutathione + proton + D-lactate | cytosol | 3.1.2.6 | Eggerthella_lenta_CC86D54.CDS.1593 or Eggerthella_lenta_CC86D54.CDS.1593_CDS | -
Lactoylglutathione Lyase | Reduced glutathione + methylglyoxal → (R)-S-lactoylglutathionate(1-) | cytosol | 4.4.1.5 | Eggerthella_lenta_CC86D54.CDS.173_CDS or Eggerthella_lenta_CC86D54.CDS.173 | -

Genes: Eggerthella_lenta_CC86D54.CDS.2755_CDS, Eggerthella_lenta_CC86D54.CDS.2755, Eggerthella_lenta_CC86D54.CDS.1465_CDS, Eggerthella_lenta_CC86D54.CDS.1465, Eggerthella_lenta_CC86D54.CDS.1190_CDS, Eggerthella_lenta_CC86D54.CDS.1190, Eggerthella_lenta_CC86D54.CDS.565_CDS, Eggerthella_lenta_CC86D54.CDS.565, Eggerthella_lenta_CC86D54.CDS.2996_CDS, Eggerthella_lenta_CC86D54.CDS.2996, Eggerthella_lenta_CC86D54.CDS.2756, Eggerthella_lenta_CC86D54.CDS.2756_CDS, Eggerthella_lenta_CC86D54.CDS.715_CDS, Eggerthella_lenta_CC86D54.CDS.2224, Eggerthella_lenta_CC86D54.CDS.2224_CDS, Eggerthella_lenta_CC86D54.CDS.715, Eggerthella_lenta_CC86D54.CDS.1593, Eggerthella_lenta_CC86D54.CDS.1593_CDS, Eggerthella_lenta_CC86D54.CDS.1958_CDS, Eggerthella_lenta_CC86D54.CDS.1958, Eggerthella_lenta_CC86D54.CDS.173_CDS, Eggerthella_lenta_CC86D54.CDS.173, Eggerthella_lenta_CC86D54.CDS.3029_CDS, Eggerthella_lenta_CC86D54.CDS.3029, Eggerthella_lenta_CC86D54.CDS.2083, Eggerthella_lenta_CC86D54.CDS.2083_CDS, Eggerthella_lenta_CC86D54.CDS.2085, Eggerthella_lenta_CC86D54.CDS.2085_CDS, Eggerthella_lenta_CC86D54.CDS.2084_CDS, Eggerthella_lenta_CC86D54.CDS.2084, Eggerthella_lenta_CC86D54.CDS.86_CDS, Eggerthella_lenta_CC86D54.CDS.86, Eggerthella_lenta_CC86D54.CDS.892_CDS, Eggerthella_lenta_CC86D54.CDS.892, Eggerthella_lenta_CC86D54.CDS.1505_CDS, Eggerthella_lenta_CC86D54.CDS.269_CDS, Eggerthella_lenta_CC86D54.CDS.279_CDS, Eggerthella_lenta_CC86D54.CDS.269, Eggerthella_lenta_CC86D54.CDS.279, Eggerthella_lenta_CC86D54.CDS.1505, Eggerthella_lenta_CC86D54.CDS.1189_CDS, Eggerthella_lenta_CC86D54.CDS.1189

Subsystem: Pyruvate metabolism